CTP biosynthesis via de novo pathway in Flavivirga eckloniae

Class: Pyrimidine metabolism. Proteins placed by automatic annotation (unreviewed entries).

Sub-pathway: UDP from UMP (UMPK route)
Step 1 of 1: UMP kinase (EC 2.7.4.22). Genes: pyrH (C1H87_09655, A0A2K9PPE0)
  UMP + ATP = UDP + ADP [RHEA:24400]

Sub-pathway: CTP from UDP
Step 2 of 2: CTP synthase (glutamine hydrolyzing) (EC 6.3.4.2). Genes: pyrG (C1H87_03130, A0A2K9PL16)
  UTP + L-glutamine + ATP + H2O = CTP + L-glutamate + ADP + phosphate + 2 H(+) [RHEA:26426]
  UTP + NH4(+) + ATP = CTP + ADP + phosphate + 2 H(+) [RHEA:16597]
  L-glutamine + H2O = L-glutamate + NH4(+) [RHEA:15889]
